Organism: Parvibacter caecicola. Proteins placed by automatic annotation (unreviewed entries).

Sub-pathway: 7,8-dihydroneopterin triphosphate from GTP
Step 1 of 1: GTP cyclohydrolase I (EC 3.5.4.16). Genes: folE (E5982_07930, A0A4T9TA84)
  GTP + H2O = 7,8-dihydroneopterin 3'-triphosphate + formate + H(+) [RHEA:17473]

Pathway: 7,8-dihydroneopterin triphosphate biosynthesis (cofactor biosynthesis) in Parvibacter caecicola.
